Organism: Propionivibrio dicarboxylicus. Proteins placed by automatic annotation (unreviewed entries).

Sub-pathway: AMP from IMP
Step 1 of 2: adenylosuccinate synthase (EC 6.3.4.4). Genes: purA (SAMN05660652_03893, A0A1G8MQ79)
  IMP + L-aspartate + GTP = N(6)-(1,2-dicarboxyethyl)-AMP + GDP + phosphate + 2 H(+) [RHEA:15753]
Step 2 of 2: adenylosuccinate lyase (EC 4.3.2.2). Genes: SAMN05660652_01560 (A0A1G8BP80)
  N(6)-(1,2-dicarboxyethyl)-AMP = fumarate + AMP [RHEA:16853]
  (2S)-2-[5-amino-1-(5-phospho-beta-D-ribosyl)imidazole-4-carboxamido]succinate = 5-amino-1-(5-phospho-beta-D-ribosyl)imidazole-4-carboxamide + fumarate [RHEA:23920]

Pathway: AMP biosynthesis via de novo pathway (purine metabolism) in Propionivibrio dicarboxylicus.
